Hydrogen sulfide biosynthesis in Streptomyces wuyuanensis

Class: Sulfur metabolism. Proteins placed by automatic annotation (unreviewed entries).

Sub-pathway: sulfite from sulfate
Step 1 of 3: sulfate adenylyltransferase (EC 2.7.7.4). Genes: cysD (SAMN05444921_101328, A0A1G9MXR8)
  sulfate + ATP + H(+) = adenosine 5'-phosphosulfate + diphosphate [RHEA:18133]
Step 2 of 3: adenylyl-sulfate kinase (EC 2.7.1.25). Genes: cysC (SAMN05444921_101329, A0A1G9MWC8)
  adenosine 5'-phosphosulfate + ATP = 3'-phosphoadenylyl sulfate + ADP + H(+) [RHEA:24152]
